Lactucaxanthin biosynthesis

Organism: Malus domestica
Source: Plant Reactome R-MDO-1119492; GO: xanthophyll biosynthetic process (GO:0016123)

Inferred computationally, by protein orthology, from the curated rice pathway; names of forms and residue numbers follow that pathway's proteins.

Part of: Secondary metabolism

Steps in order:

(1) epsilon-ring hydroxylase
epsilon-carotene + O2 + hydrogen donor → epsilon,epsilon-carotene-3-diol + H2O + hydrogen acceptor
Location: cytosol
Enzyme or catalyst: MD14G0085300
Followed by: step 2

(2) epsilon-ring hydroxylase
epsilon,epsilon-carotene-3-diol + O2 + hydrogen donor → lactucaxanthin + H2O + hydrogen acceptor
Location: cytosol
Enzyme or catalyst: MD14G0085300

Members (1): MD14G0085300